Carbohydrate-active enzymes of one genome, by CAZy family (locus or protein name [GenBank protein]).
Glycoside Hydrolases (GH) in 46 proteins; GlycosylTransferases (GT) in 33 proteins; Carbohydrate Esterases (CE) in 3 proteins; Auxiliary Activitys (AA) in 1 proteins; Carbohydrate-Binding Modules (CBM) in 15 proteins

GH1 (3): KAM471c_18540 [BDN88039.1]; KAM471c_17590 [BDN87944.1]; KAM471c_23730 (BglA) [BDN88558.1]
GH2 (3): KAM471c_01170 [BDN86302.1]; KAM471c_39410 (Lacz_2) [BDN90126.1]; KAM471c_23440 (Lacz_1) [BDN88529.1]
GH3 (1): KAM471c_18590 [BDN88044.1]
GH8 (1): KAM471c_06610 (BcsZ) [BDN86846.1]
GH9 (1): KAM471c_11420 [BDN87327.1]
GH13 (5): KAM471c_36430 (TreC) [BDN89828.1]; KAM471c_37500 [BDN89935.1]; KAM471c_35010 [BDN89686.1]; KAM471c_17850 [BDN87970.1]; KAM471c_31050 (MalS) [BDN89290.1]
GH18+CBM5+CBM5 (1): KAM471c_32920 [BDN89477.1]
GH19 (1): KAM471c_22160 (fragment) [BDN88401.1]
GH19+CBM5 (1): KAM471c_22150 (fragment) [BDN88400.1]
GH20 (2): KAM471c_11390 [BDN87324.1]; KAM471c_13230 [BDN87508.1]
GH23 (7): KAM471c_02740 [BDN86459.1]; KAM471c_33100 [BDN89495.1]; KAM471c_13510 (SlT) [BDN87536.1]; KAM471c_24430 (MltF) [BDN88628.1]; KAM471c_30210 [BDN89206.1]; KAM471c_22990 [BDN88484.1]; KAM471c_35980 [BDN89783.1]
GH23+CBM50+CBM50+CBM50 (1): KAM471c_13570 [BDN87542.1]
GH24 (2): KAM471c_41310 [BDN90316.1]; KAM471c_41890 [BDN90374.1]
GH32 (1): KAM471c_28770 [BDN89062.1]
GH36 (1): KAM471c_16890 [BDN87874.1]
GH63 (1): KAM471c_11230 [BDN87308.1]
GH73 (1): KAM471c_27240 (FlgJ) [BDN88909.1]
GH77 (1): KAM471c_06980 (MalQ) [BDN86883.1]
GH84 (1): KAM471c_12720 [BDN87457.1]
GH102 (1): KAM471c_21960 (MltA) [BDN88381.1]
GH103 (3): KAM471c_18930 [BDN88078.1]; KAM471c_09950 (Mltβ-2) [BDN87180.1]; KAM471c_13350 (Mltβ-1) [BDN87520.1]
GHnc (2): KAM471c_06040 [BDN86789.1]; KAM471c_20870 [BDN88272.1]
GT1 (1): KAM471c_33750 [BDN89560.1]
GT2 (8): KAM471c_31020 [BDN89287.1]; KAM471c_06590 (BcsA) [BDN86844.1]; KAM471c_27790 (RfbF) [BDN88964.1]; KAM471c_40350 [BDN90220.1]; KAM471c_15100 [BDN87695.1]; KAM471c_15080 [BDN87693.1]; KAM471c_33090 [BDN89494.1]; KAM471c_27780 (RfbG) [BDN88963.1]
GT4 (1): KAM471c_15130 [BDN87698.1]
GT4+CE4 (1): KAM471c_00780 [BDN86263.1]
GT5 (1): KAM471c_36110 (GlgA) [BDN89796.1]
GT9 (4): KAM471c_40360 [BDN90221.1]; KAM471c_00830 [BDN86268.1]; KAM471c_40340 (RfaF) [BDN90219.1]; KAM471c_00330 [BDN86218.1]
GT19 (1): KAM471c_31260 (LpxB) [BDN89311.1]
GT25 (1): KAM471c_00810 [BDN86266.1]
GT28 (1): KAM471c_04190 (MurG) [BDN86604.1]
GT30 (1): KAM471c_40330 (WaaA) [BDN90218.1]
GT32 (1): KAM471c_00820 [BDN86267.1]
GT35 (1): KAM471c_22790 (fragment) [BDN88464.1]
GT51 (5): KAM471c_34040 (MrcB) [BDN89589.1]; KAM471c_10580 (MrcA) [BDN87243.1]; KAM471c_38260 (fragment) [BDN90011.1]; KAM471c_18870 (MtgA) [BDN88072.1]; KAM471c_14860 (PbpC) [BDN87671.1]
GT104 (1): KAM471c_10280 [BDN87213.1]
GT119 (2): KAM471c_09960 (MrdB) [BDN87181.1]; KAM471c_04180 (FtsW) [BDN86603.1]
GTnc (3): KAM471c_31040 [BDN89289.1]; KAM471c_15000 [BDN87685.1]; KAM471c_15110 [BDN87696.1]
CE9 (1): KAM471c_13200 (Nagα-2) [BDN87505.1]
CE11 (1): KAM471c_04240 (LpxC) (fragment) [BDN86609.1]
AA10+CBM73 (1): KAM471c_06440 [BDN86829.1]
CBM34+GH13 (1): KAM471c_39940 [BDN90179.1]
CBM41+CBM48+GH13 (1): KAM471c_06660 [BDN86851.1]
CBM48+GH13 (2): KAM471c_06990 (GlgB) [BDN86884.1]; KAM471c_07000 (Glgx-2) [BDN86885.1]
CBM50 (2): KAM471c_01730 [BDN86358.1]; KAM471c_33400 [BDN89525.1]
CBM50+CBM50 (1): KAM471c_34890 (NlpD) [BDN89674.1]
CBM73+GH18+CBM5 (1): KAM471c_08540 [BDN87039.1]
CBMnc (1): KAM471c_00250 [BDN86210.1]

Together, these records describe Aeromonas caviae KAM471.